# Cellular respiration > glycolysis > cytosolic glycolysis > glyceraldehyde 3-phosphate dehydrogenase activities > NAD-dependent glyceraldehyde 3-phosphate dehydrogenase

Organism: Gossypium hirsutum
Source: MapMan bin assignment (PLAZA 5.0)

Genes assigned to this bin (11):
Gohir.A03G129300, Gohir.A05G341400, Gohir.A07G226000, Gohir.A09G033540, Gohir.A11G035400, Gohir.A11G064900, Gohir.D02G153000, Gohir.D04G079500, Gohir.D07G233200, Gohir.D09G033900, Gohir.D11G069200

Identifier: 2.1.1.4.1
Parent bin: Cellular respiration > glycolysis > cytosolic glycolysis > glyceraldehyde 3-phosphate dehydrogenase activities
